LPS core biosynthesis in Bradyrhizobium canariense

Class: Bacterial outer membrane biogenesis. Proteins placed by automatic annotation (unreviewed entries).

Member: D-glycero-beta-D-manno-heptose 1-phosphate adenylyltransferase (EC 2.7.7.70); D-glycero-beta-D-manno-heptose-7-phosphate kinase (EC 2.7.1.167). Genes: hldE (SAMN05444158_0138, A0A1H1M9H1)
  D-glycero-beta-D-manno-heptose 1-phosphate + ATP + H(+) = ADP-D-glycero-beta-D-manno-heptose + diphosphate [RHEA:27465]
  D-glycero-beta-D-manno-heptose 7-phosphate + ATP = D-glycero-beta-D-manno-heptose 1,7-bisphosphate + ADP + H(+) [RHEA:27473]
Member: lipid IVA 3-deoxy-D-manno-octulosonic acid transferase (EC 2.4.99.12). Genes: SAMN05444158_3704 (A0A1H1W7Z2)
  lipid IVA (E. coli) + CMP-3-deoxy-beta-D-manno-octulosonate = alpha-Kdo-(2->6)-lipid IVA (E. coli) + CMP + H(+) [RHEA:28066]
